1891094.4 (emmamglass/ProbioticsAndWomensHealth): Primary bile acid biosynthesis
Organism: Pandoraea fibrosis
10 reactions and 7 genes.
The model file names no subsystems; reactions are grouped by the subsystem or pathway that their identifiers have in BiGG, VMH, KEGG or MetaCyc, so a group may be only a fragment of its pathway.
The model names genes by KEGG entries, such as rmr:Rmar_2199. These are probably homologs, not this organism's own genes.

1. 3alpha,7alpha-dihydroxy-5beta-cholestanoyl-CoA 25-epimerase, EC 5.1.99.4
   (25R)-3alpha,7alpha-Dihydroxy-5beta-cholestanoyl-CoA <=> (25S)-3alpha,7alpha-Dihydroxy-5beta-cholestanoyl-CoA  (cytosol)
   Genes: rmr:Rmar_2199 or pfib:PI93_018980 or azl:AZL_007200 or span:AWL63_04550

2. 3alpha,7alpha,12alpha-trihydroxy-5beta-cholestan-26-oyl-CoA25-epimerase, EC 5.1.99.4
   (25R)-3alpha,7alpha,12alpha-Trihydroxy-5beta-cholestan-26-oyl-CoA <=> (25S)-3alpha,7alpha,12alpha-Trihydroxy-5beta-cholestan-26-oyl-CoA  (cytosol)
   Genes: rmr:Rmar_2199 or pfib:PI93_018980 or azl:AZL_007200 or span:AWL63_04550

3. Glycochenodeoxycholate amidohydrolase, EC 3.5.1.24
   Glycochenodeoxycholate + H2O <=> Chenodiol + Glycine  (cytosol)
   Genes: adp:NCTC12871_00060

4. Glycocholate amidohydrolase, EC 3.5.1.24
   Glycocholate + H2O <=> Cholate + Glycine  (cytosol)
   Genes: adp:NCTC12871_00060

5. Taurocholate amidohydrolase, EC 3.5.1.24
   Taurocholate + H2O <=> Taurine + Cholate  (cytosol)
   Genes: adp:NCTC12871_00060

6. chenodeoxycholoyltaurine amidohydrolase, EC 3.5.1.24, 3.5.1.74
   Taurochenodeoxycholate + H2O <=> Taurine + Chenodiol  (cytosol)
   Genes: adp:NCTC12871_00060

7. 3Alpha,7Alpha,24-Trihydroxy-5Beta-Cholestanoyl-Coa Hydro-Lyase [3Alpha,7Alpha-Dihydroxy-5Beta-Cholest-24-Enoyl-Coa-Forming], EC 4.2.1.107
   3alpha,7alpha-Dihydroxy-5beta-cholest-24-enoyl-CoA + H2O <=> 3alpha,7alpha,24-Trihydroxy-5beta-cholestanoyl-CoA  (cytosol)
   Genes: pcay:FRD00_09620

8. (24R,25R)-3alpha,7alpha,12alpha,24-tetrahydroxy-5beta-cholestanoyl-CoA hydro-lyase, EC 4.2.1.107
   (24R,25R)-3alpha,7alpha,12alpha,24-Tetrahydroxy-5beta-cholestan-26- oyl-CoA <=> 3alpha,7alpha,12alpha-Trihydroxy-5beta-cholest-24-enoyl-CoA + H2O  (cytosol)
   Genes: pcay:FRD00_09620

9. 3alpha,7alpha,12alpha,24-tetrahydroxy-5beta-cholestanoyl-CoA:NAD+ oxidoreductase, EC 1.1.1.35
   NAD + (24R,25R)-3alpha,7alpha,12alpha,24-Tetrahydroxy-5beta-cholestan-26- oyl-CoA <=> NADH + H+ + 3alpha,7alpha,12alpha-Trihydroxy-5beta-24-oxocholestanoyl-CoA  (cytosol)
   Genes: pcay:FRD00_09620

10. Sterol Carrier Protein-Chi, EC 2.3.1.176
   3alpha,7alpha,12alpha-Trihydroxy-5beta-24-oxocholestanoyl-CoA + CoA <=> Choloyl-CoA + Propionyl-CoA  (cytosol)
   Genes: mvq:MYVA_4960